Fatty Acid Degradation in Simplicispira psychrophila DSM 11588
Subsystem of EMBL GEMs Simplicispira psychrophila DSM 11588, a genome-scale metabolic model of Simplicispira psychrophila DSM 11588. It holds 3 reactions and 4 genes.
The model file names no subsystems; reactions are grouped by the subsystem or pathway that their identifiers have in BiGG, VMH, KEGG or MetaCyc, so a group may be only a fragment of its pathway.

1. Acyl-CoA dehydrogenase (butanoyl-CoA) (ACOAD1), EC 1.3.99.2
   Crotonoyl-CoA + H+ + NADH -> Butanoyl-CoA + NAD+  (cytosol)
   Genes: WP_027995049.1 or WP_027996462.1

2. Acyl-CoA dehydrogenase (hexanoyl-CoA) (ACOAD2), EC 1.3.1.44
   H+ + Trans-Hex-2-enoyl-CoA + NADH -> Hexanoyl-CoA (n-C6:0CoA) + NAD+  (cytosol)
   Genes: WP_027995049.1 or WP_027996462.1

3. Fatty acid  CoA ligase  tetradecanoate (FACOAL140)
   ATP + CoA + Tetradecanoate (n-C14:0) -> AMP + Diphosphate + Tetradecanoyl-CoA (n-C14:0CoA)  (cytosol)
   Genes: WP_027995158.1 or WP_027996034.1

Genes: WP_027995049.1, WP_027996462.1, WP_027995158.1, WP_027996034.1